A KEGG organism pathway
Organism: Nitrosomonas domestica wSCUT-1
Derived from the reference map by orthology, which does not show that the pathway is active here.
Only part of this genome's gene assignments is listed here.

Reactions:
L-Threonine => 2-Oxobutanoate. L-Threonine <=> 2-Oxobutanoate + Ammonia (R00996, EC 4.3.1.19). Catalysed by threonine dehydratase: ilvA (RBH92_12920).

Name of this pathway: Valine, leucine and isoleucine biosynthesis - Nitrosomonas domestica wSCUT-1
KEGG pathway ndm00290
Class: Metabolism > Amino acid metabolism

Modules complete in this genome:
Isoleucine biosynthesis, threonine => 2-oxobutanoate => isoleucine (M00570)
